CDP-diacylglycerol biosynthesis in Methyloceanibacter methanicus

Class: Phospholipid metabolism. Proteins placed by automatic annotation (unreviewed entries).

Sub-pathway: CDP-diacylglycerol from sn-glycerol 3-phosphate
Step 3 of 3: phosphatidate cytidylyltransferase (EC 2.7.7.41). Genes: AUC68_13260 (A0A1E3W4Z7)
  a 1,2-diacyl-sn-glycero-3-phosphate + CTP + H(+) = a CDP-1,2-diacyl-sn-glycerol + diphosphate [RHEA:16229]
